Pathway: Vancomycin resistance - Nocardia terpenica
KEGG pathway ntp01502
Organism: Nocardia terpenica (Prokaryotes > Bacteria > Actinomycetota > Nocardia)
Projected from a reference pathway through KEGG orthologs, so not all of it need apply to this organism.
Class: Human Diseases > Drug resistance: antimicrobial

Interactions and regulation (reference wiring, genes placed by orthology):
* Vancomycin is linked to CRH09_24955 [vanSAc]/CRH09_30825 [vanSAc] (relation type not given).
* CRH09_24955 [vanSAc]/CRH09_30825 [vanSAc] activates CRH09_24960 [vanRAc]/CRH09_30820 [vanRAc] by phosphorylation.
* CRH09_24960 [vanRAc]/CRH09_30820 [vanRAc] induces expression of CRH09_30835 [vanX], CRH09_30845 [vanH], vanB and CRH09_16985 [vanY]/CRH09_30815 [vanY]/CRH09_24965 [vanY].

Genes:
* CRH09_24955: two-component sensor histidine kinase [K18351; EC 2.7.13.3]
* CRH09_30825: two-component sensor histidine kinase [K18351; EC 2.7.13.3]
* CRH09_24960: DNA-binding response regulator [K18352]
* CRH09_30820: DNA-binding response regulator [K18352]
* CRH09_30835: D-Ala-D-Ala dipeptidase VanX [K08641; EC 3.4.13.22]
* CRH09_28300: D-alanine--D-alanine ligase A [K01921; EC 6.3.2.4]
* CRH09_05895: alanine racemase [K01775; EC 5.1.1.1]
* CRH09_18715: alanine racemase [K01775; EC 5.1.1.1]
* CRH09_30845: lactate dehydrogenase [K18347; EC 1.1.1.-]
* vanB (CRH09_30840): D-alanine--(R)-lactate ligase [K15739; EC 6.1.2.1]
* CRH09_12655: UDP-N-acetylmuramoyl-tripeptide--D-alanyl-D-alanine ligase [K01929; EC 6.3.2.10]
* CRH09_12660: phospho-N-acetylmuramoyl-pentapeptide-transferase [K01000; EC 2.7.8.13]
* CRH09_21980: phospho-N-acetylmuramoyl-pentapeptide-transferase [K01000; EC 2.7.8.13]
* murG (CRH09_12675): undecaprenyldiphospho-muramoylpentapeptide beta-N-acetylglucosaminyltransferase [K02563; EC 2.4.1.227]
* CRH09_20425: UDP-N-acetylglucosamine--N-acetylmuramyl-(pentapeptide) pyrophosphoryl-undecaprenol N-acetylglucosamine transferase [K02563; EC 2.4.1.227]
* CRH09_30830: UDP-N-acetylglucosamine--N-acetylmuramyl-(pentapeptide) pyrophosphoryl-undecaprenol N-acetylglucosamine transferase [K02563; EC 2.4.1.227]
* CRH09_16985: peptidase M15 [K07260; EC 3.4.17.14]
* CRH09_30815: peptidase M15 [K07260; EC 3.4.17.14]
* CRH09_24965: peptidase M15 [K07260; EC 3.4.17.14]
* CRH09_26400: hypothetical protein [K18353]
* CRH09_31820: hypothetical protein [K18353]
